Regulon: ORUFI06G01870 targets (part 3 of 5)
Species: Oryza rufipogon
Database: PlantRegMap
Method: promoter scan with the factor's binding motif, no further support

Genes with the motif in their promoter, continued:
EPlORUG00000000267, ORUFI08G21030, ORUFI11G05540, ORUFI04G00160, ORUFI04G01980, ORUFI01G48420, ORUFI05G11170, ORUFI02G11120, ORUFI01G19860, ORUFI01G19250, ORUFI08G17560, ORUFI07G16960, ORUFI08G10120, ORUFI09G19050, ORUFI02G09750, ORUFI06G19570, ORUFI11G00390, ORUFI12G04490, ORUFI02G10290, ORUFI08G13290, ORUFI05G26810, ORUFI01G42310, ORUFI12G12860, ORUFI06G10850, ORUFI10G06060,
ORUFI03G36180, ORUFI09G07900, ORUFI01G08140, ORUFI03G07370, ORUFI06G19210, ORUFI12G22610, ORUFI02G05620, ORUFI07G16270, ORUFI02G08690, ORUFI05G27700, ORUFI02G32980, ORUFI02G26630, ORUFI09G17500, ORUFI08G12830, ORUFI01G12370, ORUFI01G05590, ORUFI03G39450, ORUFI01G42660, ORUFI09G19330, ORUFI05G03870, ORUFI03G21480, ORUFI02G21180, ORUFI01G41960, ORUFI12G18180, ORUFI06G15210,
ORUFI04G15000, ORUFI06G02780, ORUFI01G38350, ORUFI10G12730, ORUFI08G01280, ORUFI03G00120, ORUFI08G24590, ORUFI10G07550, ORUFI08G26500, ORUFI12G16080, ORUFI09G10440, ORUFI08G20150, ORUFI04G14600, ORUFI09G03230, ORUFI06G23690, ORUFI02G22880, ORUFI05G16360, ORUFI05G04290, ORUFI12G20860, ORUFI04G17950, ORUFI08G00790, ORUFI09G04500, ORUFI05G27410, ORUFI02G22090, ORUFI02G08260,
ORUFI03G15590, ORUFI05G06280, ORUFI06G20720, ORUFI01G38470, ORUFI01G05760, ORUFI11G06390, ORUFI06G30170, ORUFI11G06410, ORUFI04G03700, ORUFI03G22480, ORUFI03G26570, ORUFI06G00450, ORUFI02G27490, EPlORUG00000001294, ORUFI11G25150, ORUFI09G10790, ORUFI04G13540, ORUFI07G07430, ORUFI03G16780, ORUFI05G21960, ORUFI01G45070, ORUFI05G26330, ORUFI08G04890, ORUFI12G14040, ORUFI04G28920,
ORUFI03G39640, ORUFI02G22210, ORUFI11G07980, ORUFI02G19240, ORUFI05G05840, ORUFI01G10900, ORUFI10G00130, ORUFI09G11030, ORUFI10G19420, ORUFI01G46400, ORUFI11G18450, ORUFI01G14020, ORUFI05G09890, ORUFI01G44370, ORUFI12G21530, ORUFI02G03250, ORUFI06G12790, ORUFI03G34920, ORUFI02G01610, ORUFI06G29170, ORUFI03G37730, ORUFI05G18630, ORUFI11G05550, ORUFI04G06840, ORUFI02G07690,
ORUFI03G05940, ORUFI07G05930, ORUFI01G03860, ORUFI06G18740, ORUFI04G13080, ORUFI11G10480, ORUFI03G00180, ORUFI05G19840, ORUFI02G36280, ORUFI04G12110, ORUFI06G21950, ORUFI02G35650, ORUFI07G24040, ORUFI02G06380, ORUFI05G28180, ORUFI09G06040, ORUFI07G05320, ORUFI05G01310, ORUFI02G31940, ORUFI01G03710, ORUFI01G40000, ORUFI11G11420, ORUFI06G09090, ORUFI03G12710, ORUFI09G11360,
ORUFI06G17840, ORUFI10G11440, ORUFI06G15390, ORUFI03G35760, ORUFI08G15320, ORUFI04G05740, ORUFI03G34630, ORUFI01G41080, ORUFI02G33600, ORUFI05G21760, ORUFI04G32590, ORUFI08G00530, ORUFI09G17460, ORUFI03G33040, ORUFI07G22210, ORUFI11G21620, ORUFI02G16310, ORUFI12G22220, ORUFI04G02090, ORUFI02G15310, ORUFI07G28320, ORUFI02G37390, ORUFI11G16060, ORUFI02G14920, ORUFI04G32620,
ORUFI01G08470, ORUFI04G02860, ORUFI04G29910, ORUFI01G46120, ORUFI04G27570, ORUFI03G21390, ORUFI08G14100, ORUFI07G26360, ORUFI09G07080, ORUFI01G29470, ORUFI01G34800, ORUFI03G02660, ORUFI05G06440, ORUFI05G14310, ORUFI07G02250, ORUFI03G00440, EPlORUG00000000442, ORUFI06G09300, ORUFI05G04060, ORUFI06G22870, ORUFI05G10910, ORUFI12G09530, ORUFI05G19290, ORUFI08G00240, ORUFI06G14280,
ORUFI05G23710, ORUFI01G23190, ORUFI07G21700, ORUFI05G13740, ORUFI08G22150, ORUFI09G07950, ORUFI01G09820, EPlORUG00000002009, ORUFI02G23800, ORUFI11G25530, ORUFI01G01030, ORUFI05G20720, ORUFI07G24910, ORUFI03G24060, ORUFI08G04180, ORUFI03G39280, ORUFI06G10130, ORUFI02G14470, ORUFI05G04000, ORUFI08G08550, EPlORUG00000002726, ORUFI02G17110, ORUFI02G37890, ORUFI11G07350, ORUFI01G24340,
ORUFI03G18740, ORUFI01G48240, ORUFI02G07220, ORUFI03G23480, ORUFI12G11800, ORUFI10G05100, ORUFI09G19490, ORUFI02G05210, ORUFI05G04780, ORUFI03G30510, ORUFI06G14120, ORUFI03G21150, ORUFI05G26160, ORUFI06G21600, ORUFI03G12680, ORUFI02G06880, ORUFI01G08420, ORUFI05G03390, ORUFI11G19860, ORUFI05G10840, ORUFI01G02140, ORUFI01G39780, ORUFI01G09220, ORUFI01G42820, ORUFI12G05680,
EPlORUG00000001133, ORUFI06G27270, ORUFI08G08120, EPlORUG00000001604, ORUFI02G19170, ORUFI05G27210, ORUFI04G14930, ORUFI12G08090, ORUFI08G24200, ORUFI10G03020, ORUFI09G17470, ORUFI08G10570, ORUFI07G25040, ORUFI03G05110, ORUFI05G12490, ORUFI03G07060, ORUFI11G20800, ORUFI11G03340, ORUFI03G08270, EPlORUG00000000576, ORUFI04G02720, ORUFI02G23370, ORUFI01G06490, ORUFI11G03800, ORUFI02G20090,
ORUFI12G09090, ORUFI10G08070, ORUFI04G11020, ORUFI03G06240, ORUFI11G15640, ORUFI02G12390, ORUFI02G09400, ORUFI08G23580, ORUFI01G47330, ORUFI04G19120, ORUFI04G03920, ORUFI11G04220, ORUFI03G41330, ORUFI10G10660, ORUFI10G17170, EPlORUG00000002723, ORUFI02G38250, ORUFI12G18950, EPlORUG00000000340, ORUFI03G05690, ORUFI06G14130, ORUFI12G17680, ORUFI05G09370, ORUFI03G28930, ORUFI08G05390,
ORUFI10G07390, ORUFI12G09550, ORUFI01G37760, ORUFI10G21110, ORUFI10G00260, ORUFI04G07670, ORUFI06G23410, ORUFI11G00490, ORUFI08G05370, ORUFI03G04210, ORUFI02G15300, ORUFI06G24560, ORUFI02G21330, ORUFI10G16990, ORUFI12G07610, ORUFI05G00270, ORUFI07G28100, ORUFI01G30020, ORUFI12G10850, ORUFI05G03930, ORUFI01G45020, ORUFI08G16290, ORUFI01G28850, ORUFI02G06820, EPlORUG00000001687,
ORUFI04G16670, ORUFI11G10390, ORUFI06G16980, ORUFI04G18720, ORUFI01G05720, ORUFI06G01430, ORUFI09G15000, ORUFI09G21430, ORUFI04G32670, ORUFI02G29550, ORUFI12G16470, ORUFI01G19730, ORUFI08G09560, ORUFI12G00560, ORUFI09G08770, ORUFI07G12180, ORUFI06G19670, ORUFI01G33640, ORUFI12G21190, ORUFI09G03760, ORUFI12G01680, ORUFI11G16900, ORUFI12G12300, ORUFI11G03360, ORUFI06G16400,
ORUFI06G19640, ORUFI09G02600, ORUFI05G01150, ORUFI05G25530, ORUFI05G17290, ORUFI02G21240, ORUFI03G41930, ORUFI01G16910, ORUFI07G20100, ORUFI05G20680, ORUFI10G12160, ORUFI01G18760, ORUFI01G30890, ORUFI01G34750, ORUFI02G30890, ORUFI06G19830, ORUFI02G35090, ORUFI06G24070, ORUFI08G23220, ORUFI05G29660, ORUFI11G03670, ORUFI08G10080, ORUFI06G04160, ORUFI04G05100, ORUFI12G14730,
ORUFI09G04820, ORUFI03G25170, ORUFI11G17120, ORUFI07G25480, ORUFI11G18040, ORUFI09G17510, ORUFI03G08290, ORUFI01G02990, EPlORUG00000003116, ORUFI09G09140, ORUFI01G21670, ORUFI03G13020, ORUFI02G10360, ORUFI06G04070, ORUFI05G22950, ORUFI03G22230, ORUFI04G21000, ORUFI02G36680, ORUFI08G23810, ORUFI10G07800, ORUFI05G23720, ORUFI08G07380, ORUFI07G27610, ORUFI04G07370, ORUFI07G13150,
ORUFI04G00100, ORUFI01G32000, ORUFI11G02180, ORUFI12G17840, ORUFI01G08600, ORUFI05G29920, ORUFI03G00600, EPlORUG00000001160, ORUFI08G01250, ORUFI10G04680, ORUFI12G10490, ORUFI09G02000, ORUFI09G13180, ORUFI01G26100, ORUFI06G24430, ORUFI04G08120, ORUFI01G19480, ORUFI05G04860, ORUFI01G20610, ORUFI07G19590, ORUFI07G13670, ORUFI01G00170, ORUFI02G37270, EPlORUG00000001149, ORUFI09G20720,
ORUFI01G39000, ORUFI12G07880, ORUFI06G00580, ORUFI09G15860, ORUFI12G16210, ORUFI08G24790, ORUFI01G25940, ORUFI05G09100, ORUFI04G29960, ORUFI07G08930, ORUFI10G04240, ORUFI09G00810, ORUFI06G15620, ORUFI01G28040, ORUFI03G15060, ORUFI12G15660, ORUFI06G00870, ORUFI04G04870, ORUFI10G14870, EPlORUG00000001241, ORUFI03G39720, ORUFI03G10910, ORUFI02G39020, ORUFI06G15720, ORUFI05G07780,
ORUFI01G34630, ORUFI06G26150, ORUFI04G18860, ORUFI03G43630, ORUFI02G27590, ORUFI07G05840, ORUFI05G15380, ORUFI11G13810, ORUFI03G13340, ORUFI08G05940, ORUFI12G20020, ORUFI06G01930, ORUFI07G22920, ORUFI09G07620, ORUFI04G19030, ORUFI10G02010, ORUFI06G12040, ORUFI10G06290, ORUFI08G05380, ORUFI07G16980, ORUFI05G15180, ORUFI11G23320, ORUFI05G13870, ORUFI03G40130, ORUFI03G04400,
ORUFI12G15170, ORUFI07G00110, ORUFI01G24400, ORUFI06G05550, ORUFI04G01510, ORUFI12G05620, EPlORUG00000002453, ORUFI07G07390, ORUFI12G10430, ORUFI02G01360, ORUFI05G20610, ORUFI02G29020, ORUFI03G10000, ORUFI05G25810, ORUFI04G12370, ORUFI01G28180, ORUFI09G00410, ORUFI02G17430, EPlORUG00000001252, ORUFI05G21730, ORUFI10G10680, ORUFI09G03750, ORUFI08G10830, ORUFI09G04470, ORUFI07G16720,
ORUFI05G19330, ORUFI08G21730, ORUFI08G22500, ORUFI10G14960, ORUFI04G17760, ORUFI09G18640, ORUFI11G04080, ORUFI02G08280, ORUFI01G02860, ORUFI03G07460, ORUFI06G25260, ORUFI01G45170, ORUFI04G01780, ORUFI07G27830, ORUFI11G21670, ORUFI05G07650, ORUFI05G12480, ORUFI04G03670, ORUFI06G23920, ORUFI09G20610, ORUFI06G00800, ORUFI11G23780, ORUFI11G04740, ORUFI08G24520, ORUFI05G20250,
ORUFI09G00730, ORUFI11G14770, ORUFI09G07410, ORUFI05G03400, ORUFI05G12140, ORUFI11G14260, ORUFI11G00320, ORUFI05G20950, ORUFI01G24320, ORUFI12G14690, ORUFI11G20780, ORUFI04G23090, ORUFI01G00590, ORUFI05G26120, ORUFI01G14310, ORUFI08G19470, ORUFI02G24900, ORUFI01G45650, ORUFI12G20990, ORUFI05G04020, ORUFI05G08040, ORUFI08G17260, ORUFI04G23700, ORUFI10G04290, ORUFI02G15550,
ORUFI04G07650, ORUFI12G00280, ORUFI02G05880, ORUFI12G07110, ORUFI03G24600, ORUFI06G16300, ORUFI04G32650, ORUFI08G23210, ORUFI06G07940, ORUFI06G24970, ORUFI09G10930, ORUFI02G01920, ORUFI03G28100, ORUFI07G10930, ORUFI02G33350, ORUFI06G21710, ORUFI08G08110, ORUFI03G05850, ORUFI07G03820, ORUFI05G12230, ORUFI10G09450, ORUFI01G31480, ORUFI03G39400, ORUFI02G16230, ORUFI07G11850,
ORUFI01G41130, ORUFI02G12300, ORUFI07G05970, ORUFI08G20900, ORUFI01G40880, ORUFI11G05090, ORUFI08G20130, ORUFI09G15380, ORUFI11G03300, ORUFI03G35940, ORUFI02G13090, ORUFI04G03740, ORUFI04G11850, ORUFI09G06090, ORUFI02G08500, ORUFI08G22850, ORUFI09G09280, ORUFI06G23520, ORUFI02G34130, ORUFI09G10880, ORUFI07G10340, ORUFI10G00980, ORUFI06G19030, ORUFI01G26340, ORUFI02G29260,
ORUFI03G15350, ORUFI12G03970, ORUFI03G42060, ORUFI05G29740, ORUFI02G13240, ORUFI07G21710, ORUFI11G15280, ORUFI03G28690, ORUFI12G00140, ORUFI06G07070, ORUFI10G15880, ORUFI08G06350, ORUFI06G21370, ORUFI06G09940, ORUFI01G11020, ORUFI02G23670, ORUFI11G24190, ORUFI01G35480, ORUFI01G35160, EPlORUG00000000728, ORUFI02G09940, ORUFI12G08190, ORUFI06G18810, ORUFI11G12380, ORUFI08G02100,
ORUFI02G10330, ORUFI02G30450, ORUFI02G24110, ORUFI01G00020, ORUFI02G16890, ORUFI08G09850, ORUFI09G14240, ORUFI03G21060, ORUFI02G34160, ORUFI11G14060, ORUFI07G07110, ORUFI10G09850, ORUFI09G13090, ORUFI07G15490, ORUFI02G16870, ORUFI12G06240, ORUFI11G08310, ORUFI02G15030, ORUFI06G26110, ORUFI01G36580, ORUFI06G09580, ORUFI08G20920, ORUFI04G04940, ORUFI02G16950, ORUFI04G09010,
ORUFI07G15450, ORUFI09G20590, ORUFI08G03050, ORUFI08G14030, ORUFI02G31020, ORUFI06G14170, ORUFI08G05670, ORUFI01G41980, ORUFI02G36670, ORUFI02G05640, ORUFI05G02530, EPlORUG00000000892, ORUFI08G07550, ORUFI02G30930, ORUFI08G22090, ORUFI02G39800, ORUFI11G15320, ORUFI10G12020, ORUFI01G07920, ORUFI03G28520, ORUFI01G27230, ORUFI04G10060, ORUFI09G17940, ORUFI05G00190, ORUFI02G03710,
ORUFI01G20240, ORUFI05G04220, ORUFI02G13780, ORUFI02G25250, ORUFI12G08260, ORUFI01G27440, ORUFI02G38270, EPlORUG00000000299, ORUFI04G00150, ORUFI01G49180, ORUFI09G17200, ORUFI02G34380, ORUFI09G16980, ORUFI03G27900, ORUFI02G30560, ORUFI05G25360, ORUFI04G18000, ORUFI03G17650, ORUFI06G00190, ORUFI06G08490, ORUFI01G40600, EPlORUG00000003149, ORUFI03G23870, ORUFI11G24180, ORUFI06G27630,
ORUFI11G20590, ORUFI10G05240, ORUFI03G28760, ORUFI05G16530, ORUFI05G24950, ORUFI09G07680, ORUFI01G30100, ORUFI11G06040, ORUFI08G20880, ORUFI02G38070, ORUFI10G14560, ORUFI07G12000, ORUFI01G29580, ORUFI07G07070, ORUFI05G03270, ORUFI01G41970, ORUFI02G22930, ORUFI10G19330, ORUFI06G26240, ORUFI05G04790, ORUFI03G26180, ORUFI07G22930, ORUFI12G13790, ORUFI01G11080, ORUFI02G21100,
ORUFI05G15690, ORUFI02G15610, ORUFI09G21320, ORUFI06G10070, ORUFI12G12950, ORUFI01G48640, ORUFI07G15120, ORUFI08G00920, ORUFI01G40330, ORUFI11G21970, ORUFI01G38900, ORUFI03G38270, ORUFI08G01880, ORUFI09G06420, ORUFI05G08980, ORUFI03G08260, EPlORUG00000002947, ORUFI03G18760, ORUFI08G01400, ORUFI11G11920, ORUFI10G04850, ORUFI01G21210, ORUFI03G42210, ORUFI12G02550, ORUFI02G35350,
ORUFI07G08340, ORUFI10G02940, ORUFI08G18280, ORUFI01G33400, ORUFI07G21480, ORUFI07G04380, ORUFI08G25950, ORUFI03G05700, ORUFI12G00450, ORUFI04G03900, ORUFI04G07590, ORUFI06G19260, ORUFI02G19200, ORUFI11G03730, ORUFI12G19390, ORUFI06G29610, ORUFI01G04870, ORUFI12G12370, ORUFI03G42330, ORUFI02G30310, ORUFI10G13690, ORUFI08G06020, ORUFI12G14470, ORUFI12G01290, ORUFI05G05570,
ORUFI07G01270, ORUFI05G06900, EPlORUG00000001056, ORUFI07G08650, ORUFI12G12980, ORUFI02G30140, EPlORUG00000001474, ORUFI06G26340, ORUFI07G08490, ORUFI06G21620, ORUFI04G13200, ORUFI03G11910, ORUFI05G12640, ORUFI08G21390, ORUFI05G12910, ORUFI02G29360, ORUFI05G23510, ORUFI09G08810, ORUFI01G12860, ORUFI08G04670, ORUFI02G21350, ORUFI07G00160, ORUFI04G05970, ORUFI11G21330, ORUFI07G13620,
ORUFI11G12860, ORUFI01G05680, ORUFI03G27040, ORUFI04G18060, ORUFI08G17200, ORUFI08G18290, ORUFI06G07750, ORUFI03G38310, ORUFI08G01700, ORUFI09G18240, ORUFI09G12860, ORUFI06G29430, ORUFI08G11620, ORUFI04G01620, ORUFI03G25850, ORUFI03G11130, ORUFI11G07860, ORUFI01G04760, ORUFI02G19440, ORUFI02G07240, ORUFI10G07980, ORUFI06G23480, ORUFI05G25050, ORUFI02G40200, EPlORUG00000003108,
ORUFI06G09740, ORUFI07G07550, ORUFI02G02630, ORUFI01G12050, ORUFI07G10690, ORUFI03G42850, ORUFI01G43560, ORUFI03G43150, ORUFI06G08950, ORUFI01G00410, ORUFI02G17140, ORUFI02G02340, ORUFI06G08720, ORUFI11G11730, ORUFI07G19880, ORUFI10G16630, ORUFI05G09140, ORUFI01G22870, ORUFI12G10770, ORUFI04G21080, ORUFI06G10600, ORUFI12G12850, ORUFI04G26740, ORUFI08G03330, ORUFI06G22070,
ORUFI07G22070, ORUFI05G17010, ORUFI12G03610, ORUFI09G01900, ORUFI02G20450, ORUFI04G13190, ORUFI09G12290, ORUFI04G11910, ORUFI12G07850, ORUFI12G10660, EPlORUG00000001536, ORUFI03G07040, ORUFI07G02120, ORUFI04G26530, ORUFI01G43870, ORUFI12G17130, ORUFI01G38340, ORUFI07G24600, ORUFI09G00160, ORUFI02G09630, ORUFI10G12330, ORUFI02G31810, ORUFI09G02790, ORUFI08G18770, EPlORUG00000000744,
ORUFI06G25670, ORUFI06G20210, ORUFI07G25620, ORUFI01G28930, ORUFI07G07030, ORUFI05G11130, ORUFI03G29660, ORUFI07G12110, ORUFI10G11560, ORUFI10G00610, ORUFI05G06310, ORUFI07G15140, ORUFI09G16490, ORUFI04G16720, ORUFI01G36060, ORUFI01G49170, ORUFI04G16110, ORUFI02G01930, ORUFI04G16130, ORUFI09G19670, ORUFI11G05730, ORUFI03G12320, ORUFI07G21840, ORUFI05G20110, ORUFI03G34990,
ORUFI04G01390, ORUFI10G00160, ORUFI11G01550, ORUFI07G08370, ORUFI03G36250, ORUFI05G18460, ORUFI08G17350, ORUFI12G13550, ORUFI11G16130, ORUFI03G37370, ORUFI01G27520, ORUFI07G10760, ORUFI08G18850, ORUFI07G07180, ORUFI05G12530, ORUFI05G01990, ORUFI05G05710, ORUFI01G43860, ORUFI07G28290, ORUFI02G19140, ORUFI01G45270, ORUFI12G08000, ORUFI06G11730, ORUFI09G06140, ORUFI07G17660,
ORUFI10G20740, ORUFI08G23490, ORUFI04G04290, EPlORUG00000003010, ORUFI03G39620, ORUFI12G13310, ORUFI12G20650, ORUFI01G30990, ORUFI04G18250, ORUFI07G14770, ORUFI05G21740, ORUFI02G10480, ORUFI05G24090, ORUFI05G24600, ORUFI11G03740, ORUFI05G06530, ORUFI04G26260, ORUFI06G00760, ORUFI05G28050, ORUFI09G16840, ORUFI06G30210, ORUFI04G06000, ORUFI07G21250, ORUFI01G32240, ORUFI08G15700,
ORUFI02G13790, ORUFI01G25720, ORUFI02G08540, ORUFI03G37930, ORUFI03G02790, ORUFI11G22860, ORUFI01G20720, ORUFI01G05470, ORUFI07G09100, ORUFI01G26150, ORUFI04G15010, ORUFI03G41440, ORUFI10G13350, ORUFI12G20170, ORUFI05G13610, ORUFI01G20770, ORUFI08G02960, EPlORUG00000001416, ORUFI04G02880, ORUFI02G25480, ORUFI01G15470, ORUFI06G07290, ORUFI05G15480, ORUFI01G00210, ORUFI08G10150,
ORUFI07G01000, ORUFI12G02920, ORUFI06G06180, ORUFI03G21910, ORUFI10G10340, ORUFI04G12150, ORUFI04G21970, ORUFI02G01890, ORUFI01G30470, ORUFI05G30180, ORUFI05G00070, ORUFI10G15980, ORUFI01G46550, ORUFI03G40790, ORUFI08G26140, ORUFI05G01530, ORUFI08G09930, ORUFI04G29100, ORUFI08G15740, ORUFI02G10740, ORUFI06G28910, ORUFI12G13270, ORUFI03G18680, ORUFI02G38350, ORUFI03G22220,
ORUFI06G21830, ORUFI03G14980, ORUFI07G02550, ORUFI12G20830, ORUFI05G14300, ORUFI04G17190, ORUFI04G19540, ORUFI01G33970, ORUFI06G20470, ORUFI04G24170, ORUFI06G03220, ORUFI12G22370, ORUFI02G29440, ORUFI05G18670, ORUFI08G18190, ORUFI04G22740, ORUFI03G41700, ORUFI12G18370, ORUFI07G00090, ORUFI01G12530, ORUFI02G24910, EPlORUG00000002445, ORUFI05G14940, ORUFI10G15960, ORUFI03G11440,
ORUFI04G04260, ORUFI03G31720, ORUFI04G31350, ORUFI07G24590, ORUFI05G27830, ORUFI01G13540, ORUFI01G31980, ORUFI03G00510, ORUFI11G22250, ORUFI04G30870, ORUFI07G16200, ORUFI08G24380, ORUFI06G06600, ORUFI03G13010, ORUFI06G04180, ORUFI07G00580, ORUFI09G19360, ORUFI08G12750, ORUFI02G17090, ORUFI10G21000, ORUFI05G19700, ORUFI07G14940, ORUFI04G17680, ORUFI08G26480, ORUFI04G28670,
ORUFI03G27540, ORUFI11G05480, ORUFI02G04750, ORUFI11G09050, ORUFI12G15940, ORUFI04G05330, ORUFI03G00360, ORUFI02G29600, ORUFI06G30240, ORUFI03G22320, ORUFI10G20450, ORUFI02G31730, ORUFI12G02060, ORUFI02G03930, ORUFI06G12490, EPlORUG00000002457, ORUFI02G38980, ORUFI04G32170, ORUFI09G12460, ORUFI05G21470, ORUFI08G11750, ORUFI04G29670, ORUFI03G30860, ORUFI05G23480, ORUFI01G36360,
ORUFI11G06580, ORUFI08G06740, ORUFI10G09650, ORUFI08G14900, ORUFI08G18920, ORUFI08G15610, ORUFI10G11450, ORUFI08G17630, ORUFI06G30330, ORUFI03G14430, ORUFI08G06990, ORUFI09G05460, ORUFI03G07530, ORUFI03G43580, ORUFI08G19970, ORUFI06G23820, ORUFI05G16560, ORUFI11G05500, ORUFI10G10130, ORUFI04G19190, ORUFI01G41880, ORUFI12G09320, ORUFI02G05480, ORUFI02G32710, ORUFI03G21410,
ORUFI06G17210, ORUFI12G05330, ORUFI06G19520, ORUFI04G25670, ORUFI05G01160, ORUFI08G22170, ORUFI07G17960, ORUFI01G39120, ORUFI05G25560, EPlORUG00000003104, ORUFI11G05020, ORUFI02G23880, ORUFI05G26740, ORUFI09G14530, ORUFI12G12290, ORUFI08G05760, ORUFI09G11910, ORUFI10G18420, ORUFI11G16820, ORUFI08G06200, ORUFI02G21230, ORUFI01G15650, ORUFI01G01950, ORUFI07G26100, ORUFI06G25890,
EPlORUG00000001311, ORUFI08G08510, ORUFI07G08160, ORUFI05G23580, ORUFI11G00810, ORUFI04G23640, ORUFI02G38340, ORUFI04G06640, ORUFI10G03010, ORUFI05G10240, ORUFI01G31920, ORUFI11G16880, ORUFI03G06050, ORUFI07G26670, ORUFI04G01140, ORUFI06G16920, ORUFI05G12060, ORUFI03G14210, ORUFI05G17190, ORUFI04G25430, ORUFI07G09080, ORUFI01G35130, ORUFI03G13880, ORUFI06G03980, ORUFI01G49330,
ORUFI03G21930, EPlORUG00000001612, ORUFI07G22440, ORUFI04G06380, EPlORUG00000000890, ORUFI08G06600, ORUFI01G19310, ORUFI08G00490, ORUFI10G17010, ORUFI11G08120, ORUFI03G00420, ORUFI04G24490, ORUFI11G13600, ORUFI03G09660, ORUFI06G24490, ORUFI04G16210, ORUFI12G10260, ORUFI03G14080, ORUFI05G29080, ORUFI05G21550, ORUFI03G37980, EPlORUG00000000125, EPlORUG00000002567, ORUFI02G37180, ORUFI06G27240,
ORUFI09G03040, ORUFI01G25380, ORUFI03G22020, ORUFI02G13030, ORUFI07G24950, ORUFI01G42440, ORUFI03G11030, ORUFI02G39900, EPlORUG00000000524, ORUFI03G15800, ORUFI04G00420, ORUFI01G15000, ORUFI10G16360, ORUFI11G00060, ORUFI08G01670, ORUFI02G18790, EPlORUG00000000866, ORUFI11G12810, ORUFI04G05730, ORUFI05G16600, ORUFI03G26280, ORUFI01G14280, ORUFI04G07820, ORUFI03G06490, ORUFI02G26350,
ORUFI08G05850, ORUFI01G20360, ORUFI12G18620, ORUFI10G13400, ORUFI06G04020, ORUFI03G13400, ORUFI01G25470, ORUFI10G10650, ORUFI12G21480, ORUFI11G16210, ORUFI01G00360, ORUFI11G06920, ORUFI01G15440, ORUFI06G28810, ORUFI02G36450, ORUFI05G17020, ORUFI08G22050, ORUFI05G29970, ORUFI09G14340, ORUFI08G20120, ORUFI11G12920, EPlORUG00000001117, ORUFI11G19230, ORUFI01G18380, ORUFI01G43220,
ORUFI10G18300, ORUFI06G19740, ORUFI12G19320, ORUFI04G01670, ORUFI02G22600, ORUFI08G06490, ORUFI06G02530, ORUFI01G43690, ORUFI11G22510, ORUFI04G28910, EPlORUG00000001737, ORUFI07G21600, ORUFI01G17830, ORUFI05G27810, ORUFI08G23630, ORUFI03G05150, ORUFI09G18140, ORUFI10G13150, ORUFI01G12330, ORUFI03G15430, ORUFI10G20980, ORUFI01G38020, ORUFI11G08470, ORUFI01G34250, ORUFI03G00260,
ORUFI10G09770, ORUFI04G29110, ORUFI06G00280, ORUFI07G14820, ORUFI02G06110, ORUFI08G17840, ORUFI08G10000, ORUFI02G19500, ORUFI11G09160, ORUFI04G07210, ORUFI04G06680, ORUFI01G37990, ORUFI12G17810, ORUFI08G24190, ORUFI02G30240, ORUFI10G14030, ORUFI11G02010, ORUFI03G40740, ORUFI11G14910, ORUFI07G12040, ORUFI09G05980, ORUFI01G04990, ORUFI05G06540, ORUFI01G12660, ORUFI04G27030,
ORUFI03G35150, ORUFI07G12390, ORUFI07G15620, ORUFI08G18310, ORUFI03G06190, ORUFI01G20380, ORUFI05G10780, ORUFI04G03140, ORUFI12G18400, ORUFI05G23890, ORUFI11G15850, ORUFI03G01560, ORUFI11G18800, ORUFI01G39580, ORUFI01G41400, EPlORUG00000000863, ORUFI12G04090, ORUFI03G39570, EPlORUG00000001109, ORUFI04G32130, ORUFI03G21320, ORUFI06G11700, ORUFI11G11160, ORUFI06G18930, ORUFI03G01680,
ORUFI01G30420, ORUFI06G05610, ORUFI01G13620, ORUFI10G09800, ORUFI03G30380, ORUFI03G43670, ORUFI08G17940, ORUFI07G23640, ORUFI10G00370, ORUFI09G01990, ORUFI04G30440, ORUFI03G33880, ORUFI01G20230, ORUFI01G33090, ORUFI07G05420, ORUFI03G00230, ORUFI11G21080, EPlORUG00000002098, EPlORUG00000000291, ORUFI02G00010, ORUFI08G03430, ORUFI06G20570, ORUFI10G10450, ORUFI04G09550, ORUFI04G14950,
ORUFI11G14930, ORUFI01G45150, ORUFI03G34520, ORUFI12G00890, ORUFI04G27360, ORUFI07G06980, ORUFI08G21100, ORUFI12G18490, ORUFI10G00250, ORUFI09G07550, ORUFI10G18270, ORUFI02G09110, ORUFI05G26450, ORUFI10G10330, ORUFI05G26730, ORUFI01G22130, ORUFI06G26350, ORUFI05G16770, ORUFI07G19810, ORUFI02G29750, ORUFI04G08100, ORUFI07G10990, ORUFI07G18980, ORUFI01G13680, ORUFI01G30340,
ORUFI11G10270, ORUFI05G02700, ORUFI02G03870, ORUFI01G47720, ORUFI12G10990, ORUFI01G29350, ORUFI02G06230, ORUFI08G07170, EPlORUG00000002811, ORUFI10G08080, ORUFI01G09970, ORUFI08G03650, ORUFI03G30450, ORUFI10G12770, ORUFI08G10510, ORUFI10G11740, ORUFI12G20240, ORUFI06G02030, ORUFI01G00930, ORUFI09G06860, ORUFI12G19840, ORUFI08G18930, ORUFI08G14010, ORUFI09G06030, ORUFI02G37830,
ORUFI03G22640, ORUFI02G32060, ORUFI03G09090, ORUFI07G00940, ORUFI09G18370, ORUFI12G09930, ORUFI11G19430, ORUFI06G15450, ORUFI10G00650, ORUFI01G00890, ORUFI06G16520, ORUFI04G29270, ORUFI01G47890, ORUFI07G18190, ORUFI05G17910, ORUFI03G24150, ORUFI12G14260, ORUFI01G11440, ORUFI07G26490, ORUFI06G24960, ORUFI02G33660, ORUFI05G27620, ORUFI03G41800, ORUFI01G00440, ORUFI11G13980,
ORUFI06G09520, ORUFI03G07890, ORUFI03G06720, ORUFI03G21370, ORUFI11G02590, ORUFI03G16300, ORUFI01G12790, ORUFI06G16710, ORUFI02G31450, ORUFI06G00040, ORUFI03G17010, ORUFI04G24540, ORUFI02G13810, ORUFI09G03950, ORUFI07G03870, ORUFI06G25900, ORUFI08G01840, ORUFI04G18130, ORUFI11G01200, ORUFI03G16990, ORUFI02G13490, ORUFI02G29870, ORUFI01G00620, EPlORUG00000000034, ORUFI12G03940,
ORUFI04G27620, ORUFI03G41140, ORUFI06G17860, ORUFI11G25450, ORUFI02G00320, ORUFI02G28590, ORUFI02G14930, ORUFI11G17080, ORUFI03G18730, ORUFI03G28330, ORUFI03G13560, ORUFI03G11400, ORUFI03G26290, ORUFI03G13570, ORUFI06G08530, ORUFI03G29260, ORUFI12G21110, ORUFI05G05590, ORUFI03G16810, ORUFI01G17160, ORUFI01G46080, ORUFI09G12720, ORUFI06G10040, ORUFI01G22910, EPlORUG00000003044,
ORUFI02G30220, ORUFI03G11830, ORUFI01G23850, ORUFI03G27030, ORUFI02G11270, ORUFI11G17130, ORUFI04G09920, ORUFI11G03650, ORUFI03G17360, ORUFI11G12840, ORUFI02G29210, ORUFI03G07100, ORUFI01G12290, ORUFI02G09860, ORUFI05G02240, ORUFI04G26310, ORUFI07G01380, ORUFI07G16250, ORUFI03G26430, ORUFI07G10310, ORUFI03G24590, EPlORUG00000000264, ORUFI05G20810, EPlORUG00000001042, ORUFI08G00290,
ORUFI01G09420, ORUFI03G42970, ORUFI12G00880, ORUFI08G08990, ORUFI06G06150, ORUFI09G14390, ORUFI06G26200, ORUFI01G25730, EPlORUG00000000879, ORUFI08G23140, ORUFI09G05740, ORUFI08G22700, ORUFI05G09680, ORUFI07G04990, ORUFI08G25400, ORUFI12G19710, ORUFI06G07570, ORUFI06G00210, ORUFI01G44320, ORUFI02G30540, EPlORUG00000001942, ORUFI04G01000, ORUFI07G18700, ORUFI03G38140, ORUFI08G17550,
ORUFI03G16840, ORUFI09G20100, ORUFI05G28690, ORUFI02G16610, ORUFI12G17650, ORUFI05G01710, ORUFI02G28900, ORUFI02G14630, ORUFI01G20320, ORUFI05G28030, ORUFI10G13670, ORUFI09G14170, ORUFI09G16140, ORUFI11G01230, ORUFI12G07410, ORUFI09G06080, ORUFI11G03010, ORUFI01G38500, ORUFI10G06540, ORUFI08G15080, EPlORUG00000002998, ORUFI07G13290, ORUFI10G16100, ORUFI05G05860, ORUFI06G02790,
ORUFI02G23980, ORUFI06G21700, EPlORUG00000001279, ORUFI05G10660, ORUFI01G37740, ORUFI06G11800, EPlORUG00000000951, ORUFI01G26460, ORUFI07G04440, ORUFI05G17210, ORUFI01G14720, ORUFI03G40310, ORUFI05G15190, ORUFI11G01260, ORUFI06G10110, ORUFI11G13770, ORUFI07G00410, ORUFI08G22600, ORUFI03G10060, ORUFI07G15870, ORUFI11G08560, ORUFI02G38290, ORUFI04G27060, ORUFI10G03310, ORUFI05G23830,
ORUFI01G05240, ORUFI03G23300, ORUFI01G06600, ORUFI06G15950, ORUFI03G28680, ORUFI02G11570, ORUFI02G14230, ORUFI01G14120, ORUFI03G41580, ORUFI04G09170, ORUFI03G14300, ORUFI11G07810, ORUFI04G24740, ORUFI01G21820, ORUFI08G16200, ORUFI02G36240, ORUFI11G24330, ORUFI11G21960, ORUFI01G01710, ORUFI04G26560, ORUFI07G15830, ORUFI08G05470, ORUFI06G01970, ORUFI10G16730, ORUFI06G20970,
ORUFI05G22690, ORUFI08G03780, ORUFI05G25970, ORUFI12G03910, ORUFI08G04600, ORUFI01G31140, ORUFI01G29010, ORUFI06G07890, ORUFI12G04580, ORUFI11G06250, ORUFI02G32640, ORUFI10G05140, ORUFI10G15690, ORUFI02G17120, ORUFI01G34520, ORUFI06G08840, EPlORUG00000003216, ORUFI04G10370, ORUFI10G20960, ORUFI03G22710, ORUFI09G16830, ORUFI01G18750, ORUFI12G07250, ORUFI02G07790, ORUFI01G47010,
ORUFI07G23980, ORUFI02G26860, ORUFI01G33550, ORUFI07G19190, ORUFI04G23300, ORUFI01G11290, ORUFI06G03960, ORUFI11G04390, ORUFI07G25670, ORUFI03G02110, ORUFI02G13820, ORUFI09G13630, ORUFI12G15860, ORUFI08G16560, ORUFI02G01380, ORUFI06G04100, ORUFI02G14350, ORUFI08G01260, ORUFI04G31910, ORUFI06G10360, ORUFI05G27980, ORUFI02G20510, ORUFI02G12950, ORUFI02G02170, ORUFI01G06420,
ORUFI10G03140, ORUFI11G05110, ORUFI10G04310, ORUFI10G18770, ORUFI02G09870, ORUFI02G13710, ORUFI07G18630, ORUFI03G07240, ORUFI01G40250, ORUFI05G00890, ORUFI04G25310, EPlORUG00000002647, ORUFI06G27800, ORUFI09G18120, ORUFI07G03570, ORUFI12G01430, ORUFI07G02970, ORUFI01G12740, ORUFI11G17410, ORUFI01G05530, ORUFI03G28590, ORUFI01G16540, ORUFI10G20890, ORUFI08G08920, ORUFI01G00600,
ORUFI01G05020, ORUFI01G16680, ORUFI01G45950, ORUFI01G01290, ORUFI04G03120, ORUFI07G26430, ORUFI10G14930, ORUFI04G23320, ORUFI12G06860, ORUFI10G04050, ORUFI04G08360, ORUFI10G04670, ORUFI05G16910, ORUFI02G08940, ORUFI03G17820, ORUFI10G09470, ORUFI10G17030, ORUFI04G23220, ORUFI03G25770, ORUFI06G03850, ORUFI02G02990, ORUFI03G40090, ORUFI04G29390, ORUFI07G24280, ORUFI12G15230,
ORUFI07G19320, ORUFI04G16800, ORUFI02G16640, ORUFI12G05570, ORUFI01G09630, ORUFI05G30040, ORUFI04G17920, ORUFI06G03580, ORUFI04G17820, ORUFI09G00090, ORUFI05G05850, ORUFI03G40390, ORUFI12G01440, ORUFI06G21030, ORUFI07G20010, ORUFI10G14900, ORUFI07G24320, ORUFI04G14450, ORUFI02G40030, ORUFI09G13970, ORUFI09G00570, ORUFI11G07230, ORUFI02G37320, ORUFI01G27200, EPlORUG00000000520
